# Fanconi anemia pathway - Tachysurus vachellii
KEGG pathway tvc03460
Organism: Tachysurus vachellii (Eukaryotes > Animals > Fishes > Siluriformes)
Genes are placed on KEGG's reference pathway by orthology. The organism may not use every step.
Class: Genetic Information Processing > Replication and repair

[Interactions and regulation (reference wiring, genes placed by orthology)]
  The complex of atrip + atr phosphorylates fancm, fanca, fancg and fanci.
  fancm binds faap24 and cenps/cenpx.
  faap24 binds telo2.
  telo2 activates atr.
  The complex of usp1 + wdr48a/wdr48b inhibits fancl.
  The complex of fancm + fancg + fancl + faap100 + fanca + ube2t + cenps/cenpx + fancc + faap24 + hes1/hes4 + fance + fancf ubiquitinates fanci and fancd2.
  fancd2 activates brca2 and fan1.
  brca2 activates rad51.
  fan1 activates the complex of mlh1 + pms2.
  The complex of blm + rmi1 + rmi2 + top3b/top3a binds fancm and rpa1 group (rpa1, rpa2, rpa3, 132842208 [RFA2]).
  brip1 binds brca2.
  brip1 activates the complex of mlh1 + pms2.
  brca2 activates rad51c.

[Genes]
  rev3l (132854859): DNA polymerase zeta catalytic subunit isoform X1 [K02350; EC 2.7.7.7]
  top3b (132855071): DNA topoisomerase 3-beta-1 [K03165; EC 5.6.2.1]
  top3a (132863891): DNA topoisomerase 3-alpha isoform X1 [K03165; EC 5.6.2.1]
  polh (132847001): DNA polymerase eta [K03509; EC 2.7.7.7]
  poli (132855154): DNA polymerase iota [K03510; EC 2.7.7.7]
  polk (132855227): DNA polymerase kappa isoform X1 [K03511; EC 2.7.7.7]
  rev1 (132850071): DNA repair protein REV1 isoform X1 [K03515; EC 2.7.7.-]
  rad51 (132855413): DNA repair protein RAD51 homolog 1 isoform X1 [K04482]
  hes1 (132844203): hairy-related 6 [K06054]
  hes4 (132861990): hairy-related 9 isoform X1 [K06054]
  atr (132842862): serine/threonine-protein kinase ATR [K06640; EC 2.7.11.1]
  rpa1 (132858165): replication protein A 70 kDa DNA-binding subunit [K07466]
  mlh1 (132847065): DNA mismatch repair protein Mlh1 isoform X1 [K08734]
  brca2 (132858206): breast cancer type 2 susceptibility protein [K08775]
  mus81 (132848665): crossover junction endonuclease MUS81 [K08991; EC 3.1.22.-]
  slx4 (132838540): structure-specific endonuclease subunit SLX4 isoform X1 [K10484]
  fancl (132847380): E3 ubiquitin-protein ligase FANCL [K10606; EC 2.3.2.27]
  132842208: replication protein A 32 kDa subunit-like isoform X1 [K10739]
  rpa2 (132845765): replication protein A 32 kDa subunit [K10739]
  rpa3 (132842183): replication protein A 14 kDa subunit [K10740]
  ercc4 (132839211): DNA repair endonuclease XPF [K10848; EC 3.1.-.-]
  ercc1 (132849996): DNA excision repair protein ERCC-1 [K10849]
  pms2 (132839514): mismatch repair endonuclease PMS2 [K10858]
  rad51c (132862949): DNA repair protein RAD51 homolog 3 isoform X1 [K10870]
  eme1 (132862471): crossover junction endonuclease EME1 [K10882; EC 3.1.22.-]
  fanca (132855718): Fanconi anemia group A protein homolog [K10888]
  fancc (132854043): Fanconi anemia group C protein [K10890]
  fancd2 (132844488): Fanconi anemia group D2 protein [K10891]
  fance (132853527): Fanconi anemia group E protein [K10892]
  fancf (132856616): Fanconi anemia group F protein [K10893]
  fancg (132855220): Fanconi anemia group G protein [K10894]
  fanci (132856691): Fanconi anemia group I protein isoform X1 [K10895]
  fancm (132852867): Fanconi anemia group M protein isoform X1 [K10896]
  faap24 (132857329): Fanconi anemia core complex-associated protein 24 [K10898]
  blm (132851091): recQ-like DNA helicase BLM isoform X1 [K10901; EC 5.6.2.4]
  atrip (132838391): ATR-interacting protein isoform X1 [K10905]
  rmi1 (132854123): recQ-mediated genome instability protein 1 [K10990]
  faap100 (132864225): Fanconi anemia core complex-associated protein 100 [K10993]
  telo2 (132845589): telomere length regulation protein TEL2 homolog [K11137]
  cenps (132844574): centromere protein S [K11511]
  usp1 (132844302): ubiquitin carboxyl-terminal hydrolase 1 [K11832; EC 3.4.19.12]
  ube2t (132862553): ubiquitin-conjugating enzyme E2 T [K13960; EC 2.3.2.23]
  slx1b (132848530): structure-specific endonuclease subunit SLX1 [K15078; EC 3.6.1.-]
  cenpx (132860903): centromere protein X isoform X1 [K15360]
  wdr48a (132845602): WD repeat-containing protein 48a isoform X1 [K15361]
  wdr48b (132848288): WD repeat-containing protein 48 isoform X1 [K15361]
  brip1 (132857955): Fanconi anemia group J protein isoform X1 [K15362; EC 5.6.2.3]
  fan1 (132851177): fanconi-associated nuclease 1 [K15363; EC 3.1.21.-, 3.1.4.1]
  rmi2 (132837610): recQ-mediated genome instability protein 2 [K15365]
  poln (132849239): DNA polymerase nu [K16618; EC 2.7.7.7]
